A KEGG organism pathway
Organism: Exiguobacterium sibiricum (Prokaryotes > Bacteria > Bacilli > Exiguobacterium)
Projected from a reference pathway through KEGG orthologs, so not all of it need apply to this organism.

## Reaction sequence 1 (genes listed for only part of it)
1) Acetyl-CoA + Oxaloacetate <=> Citrate. Citrate + CoA <=> Acetyl-CoA + H2O + Oxaloacetate (R00351, EC 2.3.3.5). Catalysed by 2-methylcitrate synthase: Exig_2209.
2) Citrate <=> cis-Aconitate. Citrate <=> cis-Aconitate + H2O (R01325, EC 4.2.1.3). Catalysed by aconitate hydratase A / 2-methylisocitrate dehydratase: Exig_1143.
3) cis-Aconitate <=> Isocitrate. Isocitrate <=> cis-Aconitate + H2O (R01900, EC 4.2.1.3). Catalysed by aconitate hydratase A / 2-methylisocitrate dehydratase: Exig_1143.
4) Isocitrate => Glyoxylate. Reaction R00479. No gene is listed for this step.
5) Acetyl-CoA + Glyoxylate => (S)-Malate. Reaction R00472 or R00473 then R10612. No gene is listed for this step.
6) (S)-Malate <=> Oxaloacetate. (S)-Malate + NAD+ <=> Oxaloacetate + NADH + H+ (R00342, EC 1.1.1.37). Catalysed by malate dehydrogenase: Exig_2207.

## Further reactions
* Acetyl-CoA => Acetoacetyl-CoA. 2 Acetyl-CoA <=> CoA + Acetoacetyl-CoA (R00238, EC 2.3.1.9). Catalysed by acetyl-CoA C-acetyltransferase: Exig_1175.
* (2S)-Ethylmalonyl-CoA <=> (2R)-Ethylmalonyl-CoA (R09979, EC 5.1.99.1). Catalysed by methylmalonyl-CoA/ethylmalonyl-CoA epimerase: Exig_0537.
* (S)-Methylmalonyl-CoA => (R)-Methylmalonyl-CoA. (R)-Methylmalonyl-CoA <=> (S)-Methylmalonyl-CoA (R02765, EC 5.1.99.1). Catalysed by methylmalonyl-CoA/ethylmalonyl-CoA epimerase: Exig_0537.
* 2-Phosphoglycolate => Glycolate. 2-Phosphoglycolate + H2O <=> Glycolate + Orthophosphate (R01334, EC 3.1.3.18). Catalysed by phosphoglycolate phosphatase: Exig_0796, Exig_1646.
* Hydrogen peroxide => Oxygen. 2 Hydrogen peroxide <=> Oxygen + 2 H2O (R00009, EC 1.11.1.6). Catalysed by catalase: Exig_2191.
* Glycine => L-Serine. 5,10-Methylenetetrahydrofolate + Glycine + H2O <=> Tetrahydrofolate + L-Serine (R00945, EC 2.1.2.1). Catalysed by glycine hydroxymethyltransferase: Exig_2693.
* Glycine => Ammonia. Glycine + Tetrahydrofolate + NAD+ <=> 5,10-Methylenetetrahydrofolate + Ammonia + CO2 + NADH + H+ (R01221, EC 1.4.1.27). Catalysed by glycine cleavage system P protein (glycine dehydrogenase) subunit 1: Exig_0890; glycine cleavage system P protein (glycine dehydrogenase) subunit 2: Exig_0891; dihydrolipoyl dehydrogenase: Exig_0382, Exig_0918, Exig_2008; glycine cleavage system T protein (aminomethyltransferase): Exig_0889; glycine cleavage system H protein: Exig_2349.
* L-Glutamate => L-Glutamine. ATP + L-Glutamate + Ammonia <=> ADP + Orthophosphate + L-Glutamine (R00253, EC 6.3.1.2). Catalysed by glutamine synthetase: Exig_1083.
* D-Glycerate => 2-Phospho-D-glycerate. D-Glycerate + ATP <=> 2-Phospho-D-glycerate + ADP (R08572, EC 2.7.1.165). Catalysed by glycerate 2-kinase: Exig_2556.
* Acetate => Acetyl-CoA. ATP + Acetate + CoA <=> AMP + Diphosphate + Acetyl-CoA (R00235, EC 6.2.1.1). Catalysed by acetyl-CoA synthetase: Exig_2237.
* N-Formylderivatives => Formate. L-Formylkynurenine + H2O <=> Formate + L-Kynurenine (R01959, EC 3.5.1.9). Catalysed by arylformamidase: Exig_0179.

## Compounds on the reference map, across all species
Oxygen; CO2; Ammonia; Pyruvate; Acetyl-CoA; L-Glutamate; 2-Oxoglutarate; Hydrogen peroxide; Acetate; Oxaloacetate; Glycine; Succinate; Glyoxylate; L-Aspartate; Formate; L-Glutamine; L-Serine; Succinyl-CoA; Propanoyl-CoA; Glycerone phosphate; Butanoyl-CoA; (S)-Malate; Citrate; Glycolate; Hydroxypyruvate; 3-Phospho-D-glycerate; Oxalate; D-Glycerate; Glycolaldehyde; Isocitrate; Oxalyl-CoA; Acetoacetyl-CoA; cis-Aconitate; meso-Tartaric acid; 2-Phospho-D-glycerate; (S)-Methylmalonyl-CoA; Formyl-CoA; Crotonoyl-CoA; Pentanoyl-CoA; (R,R)-Tartaric acid; Dihydroxyfumarate; 2-Phosphoglycolate; 4-Hydroxy-2-oxoglutarate; 2-Hydroxy-3-oxopropanoate; D-Ribulose 1,5-bisphosphate; (R)-Methylmalonyl-CoA; Ethylene glycol; Mesaconate; 3-Ethylmalate; 3-Oxalomalate; 3-Propylmalate; Formyl phosphate; 2-Hydroxy-3-oxoadipate; 2-Hydroxy-3-oxosuccinate; trans-2,3-Epoxysuccinate; (R)-3-Hydroxybutanoyl-CoA; L-threo-3-Methylaspartate; L-Malyl-CoA; Iminoaspartate; L-erythro-3-Methylmalyl-CoA; 2-Methylfumaryl-CoA; N-Formylderivatives; (2S)-Ethylmalonyl-CoA; (2S)-Methylsuccinyl-CoA; D-erythro-3-Hydroxyaspartate; (2R)-Ethylmalonyl-CoA; D-Ribulose 1-phosphate

Name of this pathway: Glyoxylate and dicarboxylate metabolism - Exiguobacterium sibiricum
KEGG pathway esi00630
Class: Metabolism > Carbohydrate metabolism

## Modules complete in this genome
* Glycine cleavage system (M00621)

## Related pathways
* Glycolysis / Gluconeogenesis; Citrate cycle (TCA cycle); Pentose phosphate pathway; Ascorbate and aldarate metabolism; Fatty acid degradation; Purine metabolism; Alanine, aspartate and glutamate metabolism; Glycine, serine and threonine metabolism; Cysteine and methionine metabolism; Pyruvate metabolism; Carbon fixation by Calvin cycle; Vitamin B6 metabolism; Nitrogen metabolism
